MapMan bin: RNA biosynthesis > organelle machinery > RNA polymerase activities > plastid-encoded RNA polymerase (PEP) complex > essential co-factor components > component FLN2
Species: Acer truncatum
Database: MapMan bin assignment (PLAZA 5.0)
Identifier: 15.6.1.2.2.12
Parent bin: RNA biosynthesis > organelle machinery > RNA polymerase activities > plastid-encoded RNA polymerase (PEP) complex > essential co-factor components

Genes assigned to this bin (1):
- Atru.chr11.1605
